Organism: Marchantia polymorpha
Source: MapMan bin assignment (PLAZA 5.0)

Genes assigned to this bin (1):
- Mapoly0008s0021

MapMan bin: Coenzyme metabolism > FMN/FAD biosynthesis > pyrimidine deaminase (PyrD)
Identifier: 7.10.4
Parent bin: Coenzyme metabolism > FMN/FAD biosynthesis
